One subsystem of AGORA2 Staphylococcus succinus subsp casei DSM 15096, a genome-scale metabolic model of Staphylococcus succinus subsp casei DSM 15096, version 2.01: 160 reactions and 27 genes (part 2 of 2).

82. isopentadecanoyl-1-acylglycerol-3-phosphate O-acyltransferase, EC 2.3.1.51
   1-isopentadecanoyl-sn-glycerol 3-phosphate (13-methyl-tetradecanoyl, iso-C15) + fa3coa,Iso-C15:0 CoA Isopentadecanoyl-CoA -> CoA + H+ + 1,2-diisopentadecanoyl-sn-glycerol 3-phosphate (13-methyl-tetradecanoyl, iso-C15)  (cytosol)
   Genes: CD110_RS10425
   MetaNetX MNXR28674

83. isopentadecanoyl-phosphatidate cytidylyltransferase, EC 2.7.7.41
   CTP + H+ + 1,2-diisopentadecanoyl-sn-glycerol 3-phosphate (13-methyl-tetradecanoyl, iso-C15) -> CDP-1,2-diisopentadecanoylglycerol (13-methyl-tetradecanoyl, iso-C15) + Diphosphate  (cytosol)
   Genes: CD110_RS04485
   MetaNetX MNXR80504

84. isopentadecanoyl-CDPdiacylglycerolsn-glycerol-3-phosphate 3-phosphatidyltransferase, EC 2.7.8.5
   CDP-1,2-diisopentadecanoylglycerol (13-methyl-tetradecanoyl, iso-C15) + Glycerol 3-phosphate -> CMP + H+ + Phosphatidylglycerophosphate (13-methyltetradecanoyl, iso-C15)  (cytosol)
   Genes: CD110_RS05165
   MetaNetX MNXR28719

85. isohexadecanoyl-glycerol-3-phosphate O-acyltransferase, EC 2.3.1.15
   Glycerol 3-phosphate + H+ + fa6coa,Iso-C16:0 CoA Isohexadecanoyl-CoA -> 1-isohexadecanoyl-sn-glycerol 3-phosphate (14-methyl-pentadecanoyl, iso-C16) + CoA  (cytosol)
   Genes: CD110_RS07695 and CD110_RS11445
   MetaNetX MNXR28667

86. isohexadecanoyl-1-acylglycerol-3-phosphate O-acyltransferase, EC 2.3.1.51
   1-isohexadecanoyl-sn-glycerol 3-phosphate (14-methyl-pentadecanoyl, iso-C16) + fa6coa,Iso-C16:0 CoA Isohexadecanoyl-CoA -> CoA + H+ + 1,2-diisohexadecanoyl-sn-glycerol 3-phosphate (14-methyl-pentadecanoyl, iso-C16)  (cytosol)
   Genes: CD110_RS10425
   MetaNetX MNXR28676

87. isohexadecanoyl-phosphatidate cytidylyltransferase, EC 2.7.7.41
   CTP + H+ + 1,2-diisohexadecanoyl-sn-glycerol 3-phosphate (14-methyl-pentadecanoyl, iso-C16) -> CDP-1,2-diisohexadecanoylglycerol (14-methyl-pentadecanoyl, iso-C16) + Diphosphate  (cytosol)
   Genes: CD110_RS04485
   MetaNetX MNXR80506

88. isohexadecanoyl-CDPdiacylglycerolsn-glycerol-3-phosphate 3-phosphatidyltransferase, EC 2.7.8.5
   CDP-1,2-diisohexadecanoylglycerol (14-methyl-pentadecanoyl, iso-C16) + Glycerol 3-phosphate -> CMP + H+ + Phosphatidylglycerophosphate (14-methylpentadecanoyl, iso-C16)  (cytosol)
   Genes: CD110_RS05165
   MetaNetX MNXR28721

89. isoheptadecanoyl-glycerol-3-phosphate O-acyltransferase, EC 2.3.1.15
   Glycerol 3-phosphate + fa11coa, Iso-C17:0 CoA Isoheptadecanoyl-CoA -> 1-isoheptadecanoyl-sn-glycerol 3-phosphate (15-methyl-hexadecanoyl, iso-C17) + CoA  (cytosol)
   Genes: CD110_RS11445 and CD110_RS07695
   MetaNetX MNXR28662

90. isoheptadecanoyl-1-acylglycerol-3-phosphate O-acyltransferase, EC 2.3.1.51
   1-isoheptadecanoyl-sn-glycerol 3-phosphate (15-methyl-hexadecanoyl, iso-C17) + fa11coa, Iso-C17:0 CoA Isoheptadecanoyl-CoA -> CoA + 1,2-diisoheptadecanoyl-sn-glycerol 3-phosphate (15-methyl-hexadecanoyl, iso-C17)  (cytosol)
   Genes: CD110_RS10425
   MetaNetX MNXR28672

91. isoheptadecanoyl-phosphatidate cytidylyltransferase, EC 2.7.7.41
   CTP + H+ + 1,2-diisoheptadecanoyl-sn-glycerol 3-phosphate (15-methyl-hexadecanoyl, iso-C17) -> CDP-1,2-diisoheptadecanoylglycerol (15-methyl-hexadecanoyl, iso-C17) + Diphosphate  (cytosol)
   Genes: CD110_RS04485
   MetaNetX MNXR80501

92. isoheptadecanoyl-CDPdiacylglycerolsn-glycerol-3-phosphate 3-phosphatidyltransferase, EC 2.7.8.5
   CDP-1,2-diisoheptadecanoylglycerol (15-methyl-hexadecanoyl, iso-C17) + Glycerol 3-phosphate -> CMP + H+ + Phosphatidylglycerophosphate (15-methyl-hexadecanoyl, iso-C17)  (cytosol)
   Genes: CD110_RS05165
   MetaNetX MNXR28716

93. isoheptadecanoyl-Phosphatidylglycerophosphate phosphohydrolase, EC 3.1.3.27
   H2O + Phosphatidylglycerophosphate (15-methyl-hexadecanoyl, iso-C17) -> Phosphatidylglycerol (15-methyl-hexadecanoyl, iso-C17) + phosphate  (cytosol)
   MetaNetX MNXR28722

94. isoheptadecanoyl-CDPdiacylglycerol-serine O-phosphatidyltransferase, EC 2.7.8.8
   CDP-1,2-diisoheptadecanoylglycerol (15-methyl-hexadecanoyl, iso-C17) + L-serine -> CMP + H+ + Phosphatidylserine (15-methyl-hexadecanoyl, iso-C17)  (cytosol)
   MetaNetX MNXR28683

95. isoheptadecanoyl-phosphatidylserine decarboxylase, EC 4.1.1.65
   H+ + Phosphatidylserine (15-methyl-hexadecanoyl, iso-C17) -> CO2 + Phosphatidylethanolamine (15-methyl-hexadecanoyl, iso-C17)  (cytosol)
   MetaNetX MNXR28689

96. isoheptadecanoyl-phosphatidic acid phosphatase, EC 3.1.3.4
   H2O + 1,2-diisoheptadecanoyl-sn-glycerol 3-phosphate (15-methyl-hexadecanoyl, iso-C17) -> 1,2-Diisoheptadecanoyl-sn-glycerol + phosphate  (cytosol)
   MetaNetX MNXR28695

97. isoheptadecanoyl-Diacylglycerol kinase, EC 2.7.1.107
   1,2-Diisoheptadecanoyl-sn-glycerol + ATP -> ADP + H+ + 1,2-diisoheptadecanoyl-sn-glycerol 3-phosphate (15-methyl-hexadecanoyl, iso-C17)  (cytosol)
   Genes: CD110_RS12270
   MetaNetX MNXR28710

98. glycerol-3-phosphate cytidylyltransferase, EC 2.7.7.39
   CTP + Glycerol 3-phosphate + H+ -> CDPglycerol + Diphosphate  (cytosol)
   Genes: CD110_RS10280
   MetaNetX MNXR99874

99. Glycerol-3-Phosphate Dehydrogenase (NAD), EC 1.1.1.94
   Glycerol 3-phosphate + NAD+ <-> Dihydroxyacetone phosphate + H+ + NADH  (cytosol)
   Genes: CD110_RS06600
   MetaNetX MNXR2438

100. Alkaline Phosphatase, EC 3.1.3.1
   Dihydroxyacetone phosphate + H2O -> glycerone + phosphate  (cytosol)
   Genes: CD110_RS13330 or CD110_RS08530
   MetaNetX MNXR662

101. dihydroxyacetone kinase, EC 2.7.1.29
   ATP + glycerone -> ADP + Dihydroxyacetone phosphate + H+  (cytosol)
   Genes: CD110_RS10125 or CD110_RS10120
   MetaNetX MNXR1537

102. glycerol-3-phosphate dehydrogenase (NADP), EC 1.1.1.94
   Glycerol 3-phosphate + NADP+ -> Dihydroxyacetone phosphate + H+ + NADPH  (cytosol)
   Genes: CD110_RS06600
   Rhea 11099; KEGG R00844; MetaNetX MNXR99877

103. glycerol-3-phosphate dehydrogenase (ubiquinone-8), EC 1.1.99.5
   Glycerol 3-phosphate + Ubiquinone-8 -> Dihydroxyacetone phosphate + Ubiquinol-8  (cytosol)
   Genes: CD110_RS05065
   MetaNetX MNXR69074

104. glycerol-3-phosphate dehydrogenase (menaquinone-8), EC 1.1.99.5
   Glycerol 3-phosphate + Menaquinone 8 -> Dihydroxyacetone phosphate + Menaquinol 8  (cytosol)
   Genes: CD110_RS05065
   MetaNetX MNXR26706

105. glycerol-3-phosphate dehydrogenase (demethylmenaquinone-8), EC 1.1.99.5
   2-Demethylmenaquinone 8 + Glycerol 3-phosphate -> 2-Demethylmenaquinol 8 + Dihydroxyacetone phosphate  (cytosol)
   Genes: CD110_RS05065
   MetaNetX MNXR69075

106. glycerol 3 phosphate dehydrogenase FAD irreversible
   FAD + Glycerol 3-phosphate -> Dihydroxyacetone phosphate + FADH2  (cytosol)
   Genes: CD110_RS05065

107. Phosphatidylserine syntase (n-C18:0), EC 2.7.8.8
   CDP-1,2-dioctadecanoylglycerol + L-serine -> CMP + H+ + phosphatidylserine (dioctadecanoyl, n-C18:0)  (cytosol)
   MetaNetX MNXR69817

108. Phosphatidylserine decarboxylase (n-C18:0), EC 4.1.1.65
   H+ + phosphatidylserine (dioctadecanoyl, n-C18:0) -> CO2 + phosphatidylethanolamine (dioctadecanoyl, n-C18:0)  (cytosol)
   MetaNetX MNXR69806

109. anteisopentadecanoyl-UDP-glucosyltransferase (monoglucosyl)
   1,2-Dianteisopentadecanoyl-sn-glycerol + UDPglucose <-> H+ + Monoglucosyl-1,2 dianteisopentadecanoylglycerol + UDP  (cytosol)
   Genes: CD110_RS01015
   MetaNetX MNXR80532

110. anteisopentadecanoyl-UDP-glucosyltransferase (diglucosyl)
   Monoglucosyl-1,2 dianteisopentadecanoylglycerol + UDPglucose <-> Diglucosyl-1,2 dianteisopentadecanoylglycerol + H+ + UDP  (cytosol)
   Genes: CD110_RS01015
   MetaNetX MNXR80523

111. apolipoprotein N acyl transferase, EC 2.3.1.-
   Acetyl-CoA + H2O + 2,3,4,5-Tetrahydrodipicolinate <-> N Acetyl L 2 amino 6 oxopimelate + CoA  (cytosol)
   Genes: CD110_RS06795
   MetaNetX MNXR7835

112. diacylglycerol kinase (n-C12:0), EC 2.7.1.107
   1,2-Diacyl-sn-glycerol (didodecanoyl, n-C12:0) + ATP -> ADP + H+ + 1,2-didodecanoyl-sn-glycerol 3-phosphate  (cytosol)
   Genes: CD110_RS12270
   MetaNetX MNXR94179

113. diacylglycerol kinase (n-C14:0), EC 2.7.1.107
   1,2-Diacyl-sn-glycerol (ditetradecanoyl, n-C14:0) + ATP -> ADP + H+ + 1,2-ditetradecanoyl-sn-glycerol 3-phosphate  (cytosol)
   Genes: CD110_RS12270
   MetaNetX MNXR94180

114. diacylglycerol kinase (n-C14:1), EC 2.7.1.107
   1,2-Diacyl-sn-glycerol (ditetradec-7-enoyl, n-C14:1) + ATP -> ADP + H+ + 1,2-ditetradec-7-enoyl-sn-glycerol 3-phosphate  (cytosol)
   Genes: CD110_RS12270
   MetaNetX MNXR94181

115. diacylglycerol kinase (n-C16:0), EC 2.7.1.107
   1,2-Diacyl-sn-glycerol (dihexadecanoyl, n-C16:0) + ATP -> ADP + H+ + 1,2-dihexadecanoyl-sn-glycerol 3-phosphate  (cytosol)
   Genes: CD110_RS12270
   MetaNetX MNXR82117

116. diacylglycerol kinase (n-C16:1), EC 2.7.1.107
   1,2-Diacyl-sn-glycerol (dihexadec-9-enoyl, n-C16:1) + ATP -> ADP + H+ + 1,2-dihexadec-9-enoyl-sn-glycerol 3-phosphate  (cytosol)
   Genes: CD110_RS12270
   MetaNetX MNXR94182

117. diacylglycerol kinase (n-C18:0), EC 2.7.1.107
   1,2-Diacyl-sn-glycerol (dioctadecanoyl, n-C18:0) + ATP -> ADP + H+ + 1,2-dioctadecanoyl-sn-glycerol 3-phosphate  (cytosol)
   Genes: CD110_RS12270
   MetaNetX MNXR94183

118. diacylglycerol kinase (n-C18:1), EC 2.7.1.107
   1,2-Diacyl-sn-glycerol (dioctadec-11-enoyl, n-C18:1) + ATP -> ADP + H+ + 1,2-dioctadec-11-enoyl-sn-glycerol 3-phosphate  (cytosol)
   Genes: CD110_RS12270
   MetaNetX MNXR94184

119. Glycerophosphodiester Phosphodiesterase (Glycerophosphocholine), EC 3.1.4.2, 3.1.4.46
   sn-Glycero-3-phosphocholine + H2O -> Choline + Glycerol 3-phosphate + H+  (cytosol)
   Genes: (CD110_RS10830 or CD110_RS03570 or CD110_RS10455 or CD110_RS11925) or CD110_RS03125
   Rhea 16064; KEGG R01030; MetaNetX MNXR100410

120. anteisopentadecanoyl-Diacylglycerol kinase, EC 2.7.1.107
   1,2-Dianteisopentadecanoyl-sn-glycerol + ATP -> ADP + H+ + 1,2-dianteisopentadecanoyl-sn-glycerol 3-phosphate (12-methyl-tetradecanoyl, anteiso-C15)  (cytosol)
   Genes: CD110_RS12270
   MetaNetX MNXR28714

121. isohexadecanoyl-Diacylglycerol kinase, EC 2.7.1.107
   1,2-Diisohexadecanoyl-sn-glycerol + ATP -> ADP + H+ + 1,2-diisohexadecanoyl-sn-glycerol 3-phosphate (14-methyl-pentadecanoyl, iso-C16)  (cytosol)
   Genes: CD110_RS12270
   MetaNetX MNXR28715

122. isopentadecanoyl-Diacylglycerol kinase, EC 2.7.1.107
   1,2-Diisopentadecanoyl-sn-glycerol + ATP -> ADP + H+ + 1,2-diisopentadecanoyl-sn-glycerol 3-phosphate (13-methyl-tetradecanoyl, iso-C15)  (cytosol)
   Genes: CD110_RS12270
   MetaNetX MNXR28713

123. isotetradecanoyl-Diacylglycerol kinase, EC 2.7.1.107
   1,2-Diisotetradecanoyl-sn-glycerol + ATP -> ADP + H+ + 1,2-diisotetradecanoyl-sn-glycerol 3-phosphate (12-methyl-tridecanoyl, iso-C14)  (cytosol)
   Genes: CD110_RS12270
   MetaNetX MNXR28712

124. Lysophospholipase L1 (2-acylglycerophosphoethanolamine, n-C12:0), EC 3.1.1.5
   1-Acyl-sn-glycero-3-phosphoethanolamine (n-C12:0) + H2O -> laurate + sn-Glycero-3-phosphoethanolamine + H+  (cytosol)
   Genes: CD110_RS06560 or CD110_RS06235 or CD110_RS05060
   MetaNetX MNXR94194

125. Glycerophosphodiester phosphodiesterase (Glycerophosphoethanolamine), EC 3.1.4.46
   sn-Glycero-3-phosphoethanolamine + H2O -> Ethanolamine + Glycerol 3-phosphate + H+  (cytosol)
   Genes: (CD110_RS10455 or CD110_RS11925 or CD110_RS10830 or CD110_RS03570) or CD110_RS03125
   MetaNetX MNXR2803

126. Lysophospholipase L1 (2-acylglycerophosphoethanolamine, n-C14:0), EC 3.1.1.5
   1-Acyl-sn-glycero-3-phosphoethanolamine (n-C14:0) + H2O -> sn-Glycero-3-phosphoethanolamine + H+ + tetradecanoate (n-C14:0)  (cytosol)
   Genes: CD110_RS06235 or CD110_RS06560 or CD110_RS05060
   MetaNetX MNXR3277

127. Lysophospholipase L1 (2-acylglycerophosphoethanolamine, n-C14:1), EC 3.1.1.5
   1-Acyl-sn-glycero-3-phosphoethanolamine (n-C14:1) + H2O -> sn-Glycero-3-phosphoethanolamine + H+ + tetradecenoate (n-C14:1)  (cytosol)
   Genes: CD110_RS05060 or CD110_RS06560 or CD110_RS06235
   MetaNetX MNXR94195

128. Lysophospholipase L1 (2-acylglycerophosphoethanolamine, n-C16:0), EC 3.1.1.5
   1-Acyl-sn-glycero-3-phosphoethanolamine (n-C16:0) + H2O -> sn-Glycero-3-phosphoethanolamine + H+ + Hexadecanoate (n-C16:0)  (cytosol)
   Genes: CD110_RS05060 or CD110_RS06560 or CD110_RS06235
   MetaNetX MNXR3279

129. Lysophospholipase L1 (2-acylglycerophosphoethanolamine, n-C16:1), EC 3.1.1.5
   1-Acyl-sn-glycero-3-phosphoethanolamine (n-C16:1) + H2O -> sn-Glycero-3-phosphoethanolamine + H+ + Hexadecenoate (n-C16:1)  (cytosol)
   Genes: CD110_RS06235 or CD110_RS06560 or CD110_RS05060
   MetaNetX MNXR94196

130. Lysophospholipase L1 (2-acylglycerophosphoethanolamine, n-C18:0), EC 3.1.1.5
   1-Acyl-sn-glycero-3-phosphoethanolamine (n-C18:0) + H2O -> sn-Glycero-3-phosphoethanolamine + H+ + octadecanoate (n-C18:0)  (cytosol)
   Genes: CD110_RS06560 or CD110_RS06235 or CD110_RS05060
   MetaNetX MNXR80382

131. Lysophospholipase L1 (2-acylglycerophosphoethanolamine, n-C18:1), EC 3.1.1.5
   1-Acyl-sn-glycero-3-phosphoethanolamine (n-C18:1) + H2O -> sn-Glycero-3-phosphoethanolamine + H+ + octadecenoate (n-C18:1)  (cytosol)
   Genes: CD110_RS05060 or CD110_RS06560 or CD110_RS06235
   MetaNetX MNXR80383

132. Lysophospholipase L1 (2-acylglycerophosphoglycerol, n-C12:0), EC 3.1.1.5
   1-Acyl-sn-glycero-3-phosphoglycerol (n-C12:0) + H2O -> laurate + Glycerophosphoglycerol + H+  (cytosol)
   Genes: CD110_RS06560 or CD110_RS05060 or CD110_RS06235
   MetaNetX MNXR94197

133. Glycerophosphodiester phosphodiesterase (Glycerophosphoglycerol), EC 3.1.4.46
   Glycerophosphoglycerol + H2O -> Glycerol 3-phosphate + Glycerol + H+  (cytosol)
   Genes: (CD110_RS10830 or CD110_RS03570 or CD110_RS10455 or CD110_RS11925) or CD110_RS03125
   MetaNetX MNXR69183

134. Lysophospholipase L1 (2-acylglycerophosphoglycerol, n-C14:0), EC 3.1.1.5
   1-Acyl-sn-glycero-3-phosphoglycerol (n-C14:0) + H2O -> Glycerophosphoglycerol + H+ + tetradecanoate (n-C14:0)  (cytosol)
   Genes: CD110_RS06235 or CD110_RS06560 or CD110_RS05060
   MetaNetX MNXR94198

135. Lysophospholipase L1 (2-acylglycerophosphoglycerol, n-C14:1), EC 3.1.1.5
   1-Acyl-sn-glycero-3-phosphoglycerol (n-C14:1) + H2O -> Glycerophosphoglycerol + H+ + tetradecenoate (n-C14:1)  (cytosol)
   Genes: CD110_RS06560 or CD110_RS05060 or CD110_RS06235
   MetaNetX MNXR94199

136. Lysophospholipase L1 (2-acylglycerophosphoglycerol, n-C16:0), EC 3.1.1.5
   1-Acyl-sn-glycero-3-phosphoglycerol (n-C16:0) + H2O -> Glycerophosphoglycerol + H+ + Hexadecanoate (n-C16:0)  (cytosol)
   Genes: CD110_RS06560 or CD110_RS05060 or CD110_RS06235
   MetaNetX MNXR94200

137. Lysophospholipase L1 (2-acylglycerophosphoglycerol, n-C16:1), EC 3.1.1.5
   1-Acyl-sn-glycero-3-phosphoglycerol (n-C16:1) + H2O -> Glycerophosphoglycerol + H+ + Hexadecenoate (n-C16:1)  (cytosol)
   Genes: CD110_RS05060 or CD110_RS06560 or CD110_RS06235
   MetaNetX MNXR94201

138. Lysophospholipase L1 (2-acylglycerophosphoglycerol, n-C18:0), EC 3.1.1.5
   1-Acyl-sn-glycero-3-phosphoglycerol (n-C18:0) + H2O -> Glycerophosphoglycerol + H+ + octadecanoate (n-C18:0)  (cytosol)
   Genes: CD110_RS06235 or CD110_RS06560 or CD110_RS05060
   MetaNetX MNXR94202

139. Lysophospholipase L1 (2-acylglycerophosphoglycerol, n-C18:1), EC 3.1.1.5
   1-Acyl-sn-glycero-3-phosphoglycerol (n-C18:1) + H2O -> Glycerophosphoglycerol + H+ + octadecenoate (n-C18:1)  (cytosol)
   Genes: CD110_RS06560 or CD110_RS05060 or CD110_RS06235
   MetaNetX MNXR69346

140. Lysophospholipase L2 (2-acylglycerophosphotidate, n-C12:0), EC 3.1.1.5
   2-dodecanoyl-sn-glycerol 3-phosphate + H2O -> laurate + Glycerol 3-phosphate + 2 H+  (cytosol)
   Genes: CD110_RS06560 or CD110_RS06235 or CD110_RS05060
   MetaNetX MNXR69347

141. Lysophospholipase L2 (2-acylglycerophosphotidate, n-C14:0), EC 3.1.1.5
   2-tetradecanoyl-sn-glycerol 3-phosphate + H2O -> Glycerol 3-phosphate + 2 H+ + tetradecanoate (n-C14:0)  (cytosol)
   Genes: CD110_RS06560 or CD110_RS06235 or CD110_RS05060
   MetaNetX MNXR69348

142. Lysophospholipase L2 (2-acylglycerophosphotidate, n-C14:1), EC 3.1.1.5
   2-tetradec-7-enoyl-sn-glycerol 3-phosphate + H2O -> Glycerol 3-phosphate + 2 H+ + tetradecenoate (n-C14:1)  (cytosol)
   Genes: CD110_RS06560 or CD110_RS05060 or CD110_RS06235
   MetaNetX MNXR69349

143. Lysophospholipase L2 (2-acylglycerophosphotidate, n-C16:0), EC 3.1.1.5
   2-hexadecanoyl-sn-glycerol 3-phosphate + H2O -> Glycerol 3-phosphate + 2 H+ + Hexadecanoate (n-C16:0)  (cytosol)
   Genes: CD110_RS06235 or CD110_RS06560 or CD110_RS05060
   MetaNetX MNXR83224

144. Lysophospholipase L2 (2-acylglycerophosphotidate, n-C16:1), EC 3.1.1.5
   2-hexadec-9-enoyl-sn-glycerol 3-phosphate + H2O -> Glycerol 3-phosphate + 2 H+ + Hexadecenoate (n-C16:1)  (cytosol)
   Genes: CD110_RS06560 or CD110_RS06235 or CD110_RS05060
   MetaNetX MNXR80385

145. Lysophospholipase L2 (2-acylglycerophosphotidate, n-C18:0), EC 3.1.1.5
   2-octadecanoyl-sn-glycerol 3-phosphate + H2O -> Glycerol 3-phosphate + 2 H+ + octadecanoate (n-C18:0)  (cytosol)
   Genes: CD110_RS05060 or CD110_RS06560 or CD110_RS06235
   MetaNetX MNXR83225

146. Lysophospholipase L2 (2-acylglycerophosphotidate, n-C18:1), EC 3.1.1.5
   2-octadec-11-enoyl-sn-glycerol 3-phosphate + H2O -> Glycerol 3-phosphate + 2 H+ + octadecenoate (n-C18:1)  (cytosol)
   Genes: CD110_RS05060 or CD110_RS06560 or CD110_RS06235
   MetaNetX MNXR69352

147. Lysophospholipase L2 (2-acylglycerophosphoethanolamine, n-C12:0), EC 3.1.1.5
   2-Acyl-sn-glycero-3-phosphoethanolamine (n-C12:0) + H2O -> laurate + sn-Glycero-3-phosphoethanolamine + H+  (cytosol)
   Genes: CD110_RS06560 or CD110_RS06235 or CD110_RS05060
   MetaNetX MNXR94217

148. Lysophospholipase L2 (2-acylglycerophosphoethanolamine, n-C14:0), EC 3.1.1.5
   2-Acyl-sn-glycero-3-phosphoethanolamine (n-C14:0) + H2O -> sn-Glycero-3-phosphoethanolamine + H+ + tetradecanoate (n-C14:0)  (cytosol)
   Genes: CD110_RS06560 or CD110_RS06235 or CD110_RS05060
   MetaNetX MNXR3312

149. Lysophospholipase L2 (2-acylglycerophosphoethanolamine, n-C14:1), EC 3.1.1.5
   2-Acyl-sn-glycero-3-phosphoethanolamine (n-C14:1) + H2O -> sn-Glycero-3-phosphoethanolamine + H+ + tetradecenoate (n-C14:1)  (cytosol)
   Genes: CD110_RS06235 or CD110_RS06560 or CD110_RS05060
   MetaNetX MNXR94218

150. Lysophospholipase L2 (2-acylglycerophosphoethanolamine, n-C16:0), EC 3.1.1.5
   2-Acyl-sn-glycero-3-phosphoethanolamine (n-C16:0) + H2O -> sn-Glycero-3-phosphoethanolamine + H+ + Hexadecanoate (n-C16:0)  (cytosol)
   Genes: CD110_RS06560 or CD110_RS06235 or CD110_RS05060
   MetaNetX MNXR69370

151. Lysophospholipase L2 (2-acylglycerophosphoethanolamine, n-C16:1), EC 3.1.1.5
   2-Acyl-sn-glycero-3-phosphoethanolamine (n-C16:1) + H2O -> sn-Glycero-3-phosphoethanolamine + H+ + Hexadecenoate (n-C16:1)  (cytosol)
   Genes: CD110_RS06235 or CD110_RS06560 or CD110_RS05060
   MetaNetX MNXR94219

152. Lysophospholipase L2 (2-acylglycerophosphoethanolamine, n-C18:0), EC 3.1.1.5
   2-Acyl-sn-glycero-3-phosphoethanolamine (n-C18:0) + H2O -> sn-Glycero-3-phosphoethanolamine + H+ + octadecanoate (n-C18:0)  (cytosol)
   Genes: CD110_RS06235 or CD110_RS06560 or CD110_RS05060
   MetaNetX MNXR69371

153. Lysophospholipase L2 (2-acylglycerophosphoethanolamine, n-C18:1), EC 3.1.1.5
   2-Acyl-sn-glycero-3-phosphoethanolamine (n-C18:1) + H2O -> sn-Glycero-3-phosphoethanolamine + H+ + octadecenoate (n-C18:1)  (cytosol)
   Genes: CD110_RS06235 or CD110_RS06560 or CD110_RS05060
   MetaNetX MNXR94220

154. Lysophospholipase L2 (2-acylglycerophosphoglycerol, n-C12:0), EC 3.1.1.5
   2-Acyl-sn-glycero-3-phosphoglycerol (n-C12:0) + H2O -> laurate + Glycerophosphoglycerol + H+  (cytosol)
   Genes: CD110_RS06560 or CD110_RS06235 or CD110_RS05060
   MetaNetX MNXR94221

155. Lysophospholipase L2 (2-acylglycerophosphoglycerol, n-C14:0), EC 3.1.1.5
   2-Acyl-sn-glycero-3-phosphoglycerol (n-C14:0) + H2O -> Glycerophosphoglycerol + H+ + tetradecanoate (n-C14:0)  (cytosol)
   Genes: CD110_RS05060 or CD110_RS06560 or CD110_RS06235
   MetaNetX MNXR94222

156. Lysophospholipase L2 (2-acylglycerophosphoglycerol, n-C14:1), EC 3.1.1.5
   2-Acyl-sn-glycero-3-phosphoglycerol (n-C14:1) + H2O -> Glycerophosphoglycerol + H+ + tetradecenoate (n-C14:1)  (cytosol)
   Genes: CD110_RS06560 or CD110_RS05060 or CD110_RS06235
   MetaNetX MNXR94223

157. Lysophospholipase L2 (2-acylglycerophosphoglycerol, n-C16:0), EC 3.1.1.5
   2-Acyl-sn-glycero-3-phosphoglycerol (n-C16:0) + H2O -> Glycerophosphoglycerol + H+ + Hexadecanoate (n-C16:0)  (cytosol)
   Genes: CD110_RS06560 or CD110_RS06235 or CD110_RS05060
   MetaNetX MNXR94224

158. Lysophospholipase L2 (2-acylglycerophosphoglycerol, n-C16:1), EC 3.1.1.5
   2-Acyl-sn-glycero-3-phosphoglycerol (n-C16:1) + H2O -> Glycerophosphoglycerol + H+ + Hexadecenoate (n-C16:1)  (cytosol)
   Genes: CD110_RS05060 or CD110_RS06560 or CD110_RS06235
   MetaNetX MNXR94225

159. Lysophospholipase L2 (2-acylglycerophosphoglycerol, n-C18:0), EC 3.1.1.5
   2-Acyl-sn-glycero-3-phosphoglycerol (n-C18:0) + H2O -> Glycerophosphoglycerol + H+ + octadecanoate (n-C18:0)  (cytosol)
   Genes: CD110_RS06560 or CD110_RS05060 or CD110_RS06235
   MetaNetX MNXR94226

160. Lysophospholipase L2 (2-acylglycerophosphoglycerol, n-C18:1), EC 3.1.1.5
   2-Acyl-sn-glycero-3-phosphoglycerol (n-C18:1) + H2O -> Glycerophosphoglycerol + H+ + octadecenoate (n-C18:1)  (cytosol)
   Genes: CD110_RS05060 or CD110_RS06560 or CD110_RS06235
   MetaNetX MNXR94227

Subsystem: Glycerophospholipid metabolism